Organism: Ananas comosus
Source: MapMan bin assignment (PLAZA 5.0)

Genes assigned to this bin (1):
- Aco016428

MapMan bin: RNA biosynthesis > RNA polymerase II-dependent transcription > transcription initiation > TATA box-binding protein (TBP) regulation > NC2 regulator heterodimer > component beta
Identifier: 15.3.3.6.1.2
Parent bin: RNA biosynthesis > RNA polymerase II-dependent transcription > transcription initiation > TATA box-binding protein (TBP) regulation > NC2 regulator heterodimer
